# alpha-Linolenic acid metabolism - Nitrosomonas stercoris
KEGG pathway nst00592
Organism: Nitrosomonas stercoris (Prokaryotes > Bacteria > Betaproteobacteria > Nitrosomonas)
Projected from a reference pathway through KEGG orthologs, so not all of it need apply to this organism.
Class: Metabolism > Lipid metabolism

[Reactions]
- 3-Oxo-OPC8-CoA => OPC6-CoA. OPC6-CoA + Acetyl-CoA <=> CoA + 3-Oxo-OPC8-CoA (R07891, EC 2.3.1.16). Catalysed by acetyl-CoA acyltransferase: Nstercoris_00579.
- 3-Oxo-OPC6-CoA => OPC4-CoA. OPC4-CoA + Acetyl-CoA <=> CoA + 3-Oxo-OPC6-CoA (R07895, EC 2.3.1.16). Catalysed by acetyl-CoA acyltransferase: Nstercoris_00579.
- 3-Oxo-OPC4-CoA => (+)-7-Isojasmonic acid CoA. (+)-7-Isojasmonic acid CoA + Acetyl-CoA <=> CoA + 3-Oxo-OPC4-CoA (R07899, EC 2.3.1.16). Catalysed by acetyl-CoA acyltransferase: Nstercoris_00579.
